L-tryptophan degradation via kynurenine pathway in Arthrobacter pityocampae

Class: Amino-acid degradation. Proteins placed by automatic annotation (unreviewed entries).

Sub-pathway: L-kynurenine from L-tryptophan
Step 1 of 2: tryptophan 2,3-dioxygenase (EC 1.13.11.11). Genes: kynA (C4K88_11085, A0A2S5IXG0)
  L-tryptophan + O2 = N-formyl-L-kynurenine [RHEA:24536]
